# Pyrimidine metabolism - Enterococcus gilvus
KEGG pathway egv00240
Organism: Enterococcus gilvus (Prokaryotes > Bacteria > Bacilli > Enterococcus)
Projected from a reference pathway through KEGG orthologs, so not all of it need apply to this organism.
Class: Metabolism > Nucleotide metabolism

## De novo pyrimidine biosynthesis, glutamine (+ PRPP) => UMP (module M00051, partly present)
(1) L-Glutamine => Carbamoyl phosphate. 2 ATP + L-Glutamine + HCO3- + H2O <=> 2 ADP + Orthophosphate + L-Glutamate + Carbamoyl phosphate (R00575, EC 6.3.5.5). Catalysed by carbamoyl-phosphate synthase large subunit: EGCR1_05440; carbamoyl-phosphate synthase small subunit: EGCR1_05435.
(2) Carbamoyl phosphate => N-Carbamoyl-L-aspartate. Carbamoyl phosphate + L-Aspartate <=> Orthophosphate + N-Carbamoyl-L-aspartate (R01397, EC 2.1.3.2). Catalysed by aspartate carbamoyltransferase catalytic subunit: EGCR1_05425.
(3) N-Carbamoyl-L-aspartate <=> (S)-Dihydroorotate. (S)-Dihydroorotate + H2O <=> N-Carbamoyl-L-aspartate (R01993, EC 3.5.2.3). Catalysed by dihydroorotase: EGCR1_10050, EGCR1_05430, EGCR1_07065.
(4) (S)-Dihydroorotate <=> Orotate. (S)-Dihydroorotate + NAD+ <=> Orotate + H+ + NADH (R01869, EC 1.3.1.14). Catalysed by dihydroorotate dehydrogenase electron transfer subunit: EGCR1_05445; dihydroorotate dehydrogenase (NAD+) catalytic subunit: EGCR1_05450.
(5) Orotate + 5-Phospho-alpha-D-ribose 1-diphosphate <=> Orotidine 5'-phosphate. Orotidine 5'-phosphate + Diphosphate <=> Orotate + 5-Phospho-alpha-D-ribose 1-diphosphate (R01870, EC 2.4.2.10). Catalysed by orotate phosphoribosyltransferase: EGCR1_05460.
(6) Orotidine 5'-phosphate => UMP. Orotidine 5'-phosphate <=> UMP + CO2 (R00965, EC 4.1.1.23). Catalysed by orotidine-5'-phosphate decarboxylase: EGCR1_05455.

## Pyrimidine deoxyribonucleotide biosynthesis, UDP => dTTP (module M00938, partly present)
(1) UDP => dUDP. dUDP + Thioredoxin disulfide + H2O <=> Thioredoxin + UDP (R02018, EC 1.17.4.1). Catalysed by ribonucleoside-diphosphate reductase alpha chain: nrdE (EGCR1_09205); ribonucleoside-diphosphate reductase beta chain: nrdF (EGCR1_09210).
(2) dUDP <=> dUTP. Reaction R02331. No gene is listed for this step.
(3) dUTP => dUMP. dUTP + H2O <=> dUMP + Diphosphate (R02100, EC 3.6.1.23). Catalysed by dUTP diphosphatase: EGCR1_13185.
(4) dUMP => dTMP. dUMP + 5,10-Methylenetetrahydrofolate <=> Dihydrofolate + dTMP (R02101, EC 2.1.1.45). Catalysed by thymidylate synthase: thyA (EGCR1_16020).
(5) dTMP => dTDP. ATP + dTMP <=> ADP + dTDP (R02094, EC 2.7.4.9). Catalysed by dTMP kinase: EGCR1_09595.
(6) dTDP <=> dTTP. Reaction R02093. No gene is listed for this step.

## Pyrimidine ribonucleotide biosynthesis, UMP => UDP/UTP,CDP/CTP (module M00052, partly present)
(1) UMP <=> UDP. ATP + UMP <=> ADP + UDP (R00158, EC 2.7.4.22). Catalysed by uridylate kinase: EGCR1_07555.
(2) UDP <=> UTP. Reaction R00156. No gene is listed for this step.
(3) UTP => CTP. ATP + UTP + Ammonia <=> ADP + Orthophosphate + CTP (R00571, EC 6.3.4.2). Catalysed by CTP synthase: EGCR1_03655. Alternatively: ATP + UTP + L-Glutamine + H2O <=> ADP + Orthophosphate + CTP + L-Glutamate (R00573, EC 6.3.4.2). Catalysed by CTP synthase: EGCR1_03655.
(4) CTP <=> CDP. Reaction R00570. No gene is listed for this step.

## Further reactions
Uracil => UMP. UMP + Diphosphate <=> Uracil + 5-Phospho-alpha-D-ribose 1-diphosphate (R00966, EC 2.4.2.9). Catalysed by uracil phosphoribosyltransferase: EGCR1_08610; pyrimidine operon attenuation protein / uracil phosphoribosyltransferase: EGCR1_05415.
UMP => Uridine. UMP + H2O <=> Uridine + Orthophosphate (R00963, EC 3.1.3.5). Catalysed by 5'-nucleotidase: EGCR1_00890.
Uridine => UMP. ATP + Uridine <=> ADP + UMP (R00964, EC 2.7.1.48). Catalysed by uridine kinase: EGCR1_13425.
Uridine => UMP. UTP + Uridine <=> UDP + UMP (R00967). Catalysed by uridine kinase: EGCR1_13425.
Uridine => UMP. GTP + Uridine <=> GDP + UMP (R00968, EC 2.7.1.48). Catalysed by uridine kinase: EGCR1_13425.
Uridine => UMP. ITP + Uridine <=> IDP + UMP (R00970). Catalysed by uridine kinase: EGCR1_13425.
Uridine => Uracil. Uridine + H2O <=> Uracil + D-Ribose (R01080, EC 3.2.2.8). Catalysed by ribosylpyrimidine nucleosidase: EGCR1_13640.
Uridine <=> Uracil. Uridine + Orthophosphate <=> Uracil + alpha-D-Ribose 1-phosphate (R01876, EC 2.4.2.2). Catalysed by pyrimidine-nucleoside phosphorylase: EGCR1_11475.
Uridine => UMP. dGTP + Uridine <=> dGDP + UMP (R01880). Catalysed by uridine kinase: EGCR1_13425.
Uridine => UMP. dTTP + Uridine <=> dTDP + UMP (R02097). Catalysed by uridine kinase: EGCR1_13425.
Uridine => UMP. dCTP + Uridine <=> dCDP + UMP (R02327). Catalysed by uridine kinase: EGCR1_13425.
Uridine => UMP. dUTP + Uridine <=> dUDP + UMP (R02332). Catalysed by uridine kinase: EGCR1_13425.
dUMP => dUDP. ATP + dUMP <=> ADP + dUDP (R02098, EC 2.7.4.9). Catalysed by dTMP kinase: EGCR1_09595.
dUMP => Deoxyuridine. dUMP + H2O <=> Deoxyuridine + Orthophosphate (R02102, EC 3.1.3.5). Catalysed by 5'-nucleotidase: EGCR1_00890.
Deoxyuridine => dUMP. ATP + Deoxyuridine <=> ADP + dUMP (R02099, EC 2.7.1.21). Catalysed by thymidine kinase: EGCR1_08635.
Deoxyuridine <=> Uracil. Deoxyuridine + Orthophosphate <=> Uracil + 2-Deoxy-D-ribose 1-phosphate (R02484, EC 2.4.2.2). Catalysed by pyrimidine-nucleoside phosphorylase: EGCR1_11475.
dTMP => Thymidine. dTMP + H2O <=> Thymidine + Orthophosphate (R01569, EC 3.1.3.5). Catalysed by 5'-nucleotidase: EGCR1_00890.
Thymidine => dTMP. ATP + Thymidine <=> ADP + dTMP (R01567, EC 2.7.1.21). Catalysed by thymidine kinase: EGCR1_08635.
Thymidine <=> Thymine + 2-Deoxy-D-ribose 1-phosphate. Thymidine + Orthophosphate <=> Thymine + 2-Deoxy-D-ribose 1-phosphate (R01570, EC 2.4.2.2). Catalysed by pyrimidine-nucleoside phosphorylase: EGCR1_11475.
dTTP => dTMP. dTTP + H2O <=> dTMP + Diphosphate (R11323, EC 3.6.1.-). Catalysed by nucleoside triphosphate pyrophosphatase: maf (EGCR1_11200).
UTP => UMP. UTP + H2O <=> UMP + Diphosphate (R00662, EC 3.6.1.-). Catalysed by nucleoside triphosphate pyrophosphatase: maf.
UTP => dUTP. UTP + Formate <=> dUTP + CO2 + H2O (R11635, EC 1.1.98.6). Catalysed by ribonucleoside-triphosphate reductase (formate): EGCR1_09475.
CTP => CMP. CTP + H2O <=> CMP + Diphosphate (R00515, EC 3.6.1.-). Catalysed by nucleoside triphosphate pyrophosphatase: maf.
Cytosine => Uracil. Cytosine + H2O <=> Uracil + Ammonia (R00974, EC 3.5.4.1). Catalysed by cytosine/creatinine deaminase: EGCR1_00455.
Cytosine <=> Cytidine. Cytidine + Orthophosphate <=> Cytosine + alpha-D-Ribose 1-phosphate (R02296, EC 2.4.2.2). Catalysed by pyrimidine-nucleoside phosphorylase: EGCR1_11475.
Cytidine => CMP. ATP + Cytidine <=> ADP + CMP (R00513, EC 2.7.1.48). Catalysed by uridine kinase: EGCR1_13425.
CMP => Cytidine. CMP + H2O <=> Cytidine + Orthophosphate (R00511, EC 3.1.3.5). Catalysed by 5'-nucleotidase: EGCR1_00890.
Cytidine => CMP. UTP + Cytidine <=> UDP + CMP (R00516). Catalysed by uridine kinase: EGCR1_13425.
CMP <=> CDP. ATP + CMP <=> ADP + CDP (R00512, EC 2.7.4.25). Catalysed by CMP/dCMP kinase: EGCR1_03865.
CDP => dCDP. dCDP + Thioredoxin disulfide + H2O <=> Thioredoxin + CDP (R02024, EC 1.17.4.1). Catalysed by ribonucleoside-diphosphate reductase alpha chain: nrdE; ribonucleoside-diphosphate reductase beta chain: nrdF.
dCMP => dUMP. dCMP + H2O <=> dUMP + Ammonia (R01663, EC 3.5.4.12). Catalysed by dCMP deaminase: EGCR1_05795.
dCMP => Deoxycytidine. dCMP + H2O <=> Deoxycytidine + Orthophosphate (R01664, EC 3.1.3.5). Catalysed by 5'-nucleotidase: EGCR1_00890.
dCMP <=> dCDP. ATP + dCMP <=> ADP + dCDP (R01665, EC 2.7.4.25). Catalysed by CMP/dCMP kinase: EGCR1_03865.
Deoxycytidine => Deoxyuridine. Deoxycytidine + H2O <=> Deoxyuridine + Ammonia (R02485, EC 3.5.4.5). Catalysed by cytidine deaminase: EGCR1_11465.
Cytidine => CMP. GTP + Cytidine <=> GDP + CMP (R00517, EC 2.7.1.48). Catalysed by uridine kinase: EGCR1_13425.
Cytidine => CMP. dATP + Cytidine <=> dADP + CMP (R01548). Catalysed by uridine kinase: EGCR1_13425.
Cytidine => Uridine. Cytidine + H2O <=> Uridine + Ammonia (R01878, EC 3.5.4.5). Catalysed by cytidine deaminase: EGCR1_11465.
Cytidine => CMP. dGTP + Cytidine <=> dGDP + CMP (R02091). Catalysed by uridine kinase: EGCR1_13425.
Cytidine => Cytosine. Cytidine + H2O <=> Cytosine + D-Ribose (R02137, EC 3.2.2.8). Catalysed by ribosylpyrimidine nucleosidase: EGCR1_13640.
Cytidine => CMP. dCTP + Cytidine <=> dCDP + CMP (R02371). Catalysed by uridine kinase: EGCR1_13425.
Cytidine => CMP. dUTP + Cytidine <=> dUDP + CMP (R02372). Catalysed by uridine kinase: EGCR1_13425.
CTP => dCTP. CTP + Formate <=> dCTP + CO2 + H2O (R11636, EC 1.1.98.6). Catalysed by ribonucleoside-triphosphate reductase (formate): EGCR1_09475.
5-Methylcytosine => Thymine. 5-Methylcytosine + H2O <=> Thymine + Ammonia (R01411, EC 3.5.4.1). Catalysed by cytosine/creatinine deaminase: EGCR1_00455.
2',3'-Cyclic UMP => 3'-UMP. 2',3'-Cyclic UMP + H2O <=> 3'-UMP (R03538, EC 3.1.4.16). Catalysed by 2',3'-cyclic-nucleotide 2'-phosphodiesterase: EGCR1_11220.
2',3'-Cyclic CMP => 3'-CMP. 2',3'-Cyclic CMP + H2O <=> 3'-CMP (R03929, EC 3.1.4.16). Catalysed by 2',3'-cyclic-nucleotide 2'-phosphodiesterase: EGCR1_11220.
